One subsystem of KBase model GCF_000340865.1, a genome-scale metabolic model of Candidatus Kinetoplastidibacterium stringomonadis TCC290E: 13 reactions and 8 genes.
The model file names no subsystems; reactions are grouped by the subsystem or pathway that their identifiers have in BiGG, VMH, KEGG or MetaCyc, so a group may be only a fragment of its pathway.

1. solanesyl-diphosphate:4-hydroxybenzoate nonaprenyltransferase, EC 2.5.1.39
   4-Hydroxybenzoate + Solanesyl diphosphate <-> PPi + H+ + Nonaprenyl-4-hydroxybenzoate  (cytosol)
   Genes: CONE_RS03445

2. L-Tyrosine:2-oxoglutarate aminotransferase, EC 2.6.1.1, 2.6.1.5, 2.6.1.57
   2-Oxoglutarate + L-Tyrosine <-> L-Glutamate + p-hydroxyphenylpyruvate  (cytosol)
   Genes: CONE_RS02145 and CONE_RS00120

3. all-trans-octaprenyl-diphosphate:4-hydroxybenzoate 3-octaprenyltransferase, EC 2.5.1.-, 2.5.1.39
   4-Hydroxybenzoate + Farnesylfarnesylgeraniol -> PPi + H+ + 3-Octaprenyl-4-hydroxybenzoate  (cytosol)
   Genes: CONE_RS03445

4. 3-octaprenyl-4-hydroxybenzoate carboxy-lyase, EC 4.1.1.-
   H+ + 3-Octaprenyl-4-hydroxybenzoate -> CO2 + 2-Octaprenylphenol  (cytosol)
   Genes: CONE_RS00640 or CONE_RS00375

5. rxn03394, EC 1.14.13.-
   NADPH + O2 + H+ + 2-Octaprenylphenol -> H2O + NADP + 2-Octaprenyl-6-hydroxyphenol  (cytosol)
   Genes: CONE_RS00325

6. S-adenosyl-L-methionine:3-(all-trans-octaprenyl)benzene-1,2-diol 2-O-methyltransferase, EC 2.1.1.222
   S-Adenosyl-L-methionine + 2-Octaprenyl-6-hydroxyphenol <-> S-Adenosyl-homocysteine + H+ + 2-Octaprenyl-6-methoxyphenol  (cytosol)
   Genes: CONE_RS02170

7. 3-demethylubiquinone-9 3-o-methyltransferase, EC 2.1.1.64
   S-Adenosyl-L-methionine + 2-Octaprenyl-3-methyl-5-hydroxy-6-methoxy-1,4-benzoquinone <-> S-Adenosyl-homocysteine + H+ + Ubiquinone-8  (cytosol)
   Genes: CONE_RS02170

8. rxn03397_c0, EC 2.1.1.201
   S-Adenosyl-L-methionine + 2-Octaprenyl-6-methoxy-1,4-benzoquinone -> S-Adenosyl-homocysteine + H+ + 2-Octaprenyl-3-methyl-6-methoxy-1,4-benzoquinone  (cytosol)

9. 2-Octaprenyl-3-methyl-6-methoxy-1,4-benzoquinone ,NADPH2:oxygen oxidoreductase, EC 1.14.13.-
   NADPH + O2 + H+ + 2-Octaprenyl-3-methyl-6-methoxy-1,4-benzoquinone -> H2O + NADP + 2-Octaprenyl-3-methyl-5-hydroxy-6-methoxy-1,4-benzoquinone  (cytosol)
   Genes: CONE_RS00230

10. Chorismate hydroxymutase, EC 5.4.4.2, 5.4.99.6
   Chorismate -> Isochorismate  (cytosol)

11. (1R,6R)-6-hydroxy-2-succinylcyclohexa-2,4-diene-1-carboxylate hydrolyase (2-succinylbenzoate-forming), EC 4.2.1.113
   SHCHC -> H2O + Succinylbenzoate  (cytosol)

12. O-Succinylbenzoate:CoA ligase (AMP-forming), EC 6.2.1.26
   ATP + CoA + Succinylbenzoate -> PPi + AMP + H+ + Succinylbenzoyl-CoA  (cytosol)

13. O-Succinylbenzoyl-CoA 1,4-dihydroxy-2-naphthoate-lyase, EC 4.1.3.36
   Succinylbenzoyl-CoA -> CoA + 1-4-Dihydroxy-2-naphthoate  (cytosol)

Genes: CONE_RS02170, CONE_RS03445, CONE_RS02145, CONE_RS00120, CONE_RS00230, CONE_RS00640, CONE_RS00375, CONE_RS00325

Subsystem: Ubiquinone and other terpenoid-quinone biosynthesis